Organism: Tropicibacter naphthalenivorans. Proteins placed by automatic annotation (unreviewed entries).

Sub-pathway: pyridoxine 5'-phosphate from D-erythrose 4-phosphate
Step 4 of 5: 4-hydroxythreonine-4-phosphate dehydrogenase (EC 1.1.1.262). Genes: pdxA (TRN7648_02839, A0A0P1GEA1)
  4-(phosphooxy)-L-threonine + NAD(+) = 3-amino-2-oxopropyl phosphate + CO2 + NADH [RHEA:32275]
Step 5 of 5: pyridoxine 5'-phosphate synthase (EC 2.6.99.2). Genes: pdxJ (TRN7648_01946, A0A0P1GTB1)
  3-amino-2-oxopropyl phosphate + 1-deoxy-D-xylulose 5-phosphate = pyridoxine 5'-phosphate + phosphate + 2 H2O + H(+) [RHEA:15265]

Pathway: pyridoxine 5'-phosphate biosynthesis (cofactor biosynthesis) in Tropicibacter naphthalenivorans.
